# Flagellar assembly - Parabacteroides absconsus
KEGG pathway pabc02040
Organism: Parabacteroides absconsus (Prokaryotes > Bacteria > Bacteroidota > Parabacteroides)
Genes are placed on KEGG's reference pathway by orthology. The organism may not use every step.
Only part of this genome's gene assignments is listed here.
Class: Cellular Processes > Cell motility

[Genes]
rpoN (NEE14_012195): RNA polymerase sigma-54 factor [K03092]
